Organism: Rhodovulum marinum. Proteins placed by automatic annotation (unreviewed entries).

Sub-pathway: sulfite from sulfate
Step 1 of 3: sulfate adenylyltransferase (EC 2.7.7.4); adenylyl-sulfate kinase (EC 2.7.1.25). Genes: cysC (EV662_101289, A0A4R2Q892)
  sulfate + ATP + H(+) = adenosine 5'-phosphosulfate + diphosphate [RHEA:18133]
  adenosine 5'-phosphosulfate + ATP = 3'-phosphoadenylyl sulfate + ADP + H(+) [RHEA:24152]

Pathway: hydrogen sulfide biosynthesis (sulfur metabolism) in Rhodovulum marinum.
